Tetrahydrofolate biosynthesis in Methylocucumis oryzae

Class: Cofactor biosynthesis. Proteins placed by automatic annotation (unreviewed entries).

Sub-pathway: 2-amino-4-hydroxy-6-hydroxymethyl-7,8-dihydropteridine diphosphate from 7,8-dihydroneopterin triphosphate
Step 3 of 4: dihydroneopterin aldolase (EC 4.1.2.25); 7,8-dihydroneopterin epimerase (EC 5.1.99.8). Genes: VZ94_20860 (A0A0F3IHY7)
  7,8-dihydroneopterin = 6-hydroxymethyl-7,8-dihydropterin + glycolaldehyde [RHEA:10540]
  7,8-dihydroneopterin = 7,8-dihydromonapterin [RHEA:45328]

Not placed at a step:
Other members. Genes: VZ94_20855 (A0A0F3IEX3), VZ94_11710 (A0A0F3ILA4)
